Gluconeogenesis in Spiroplasma tabanidicola

Class: Carbohydrate biosynthesis. Proteins placed by automatic annotation (unreviewed entries).

Member: glucose-6-phosphate isomerase (EC 5.3.1.9). Genes: pgi (STABA_v1c08260, A0A6I6CB73)
  alpha-D-glucose 6-phosphate = beta-D-fructose 6-phosphate [RHEA:11816]
Member: triose-phosphate isomerase (EC 5.3.1.1). Genes: tpiA (STABA_v1c02500, A0A6I6C470)
  D-glyceraldehyde 3-phosphate = dihydroxyacetone phosphate [RHEA:18585]
